Target: A0A8I6ARR9
Organism: Rattus norvegicus (translated from human by orthology)
Identifier: A0A8I6ARR9

Regulation collected from pathway and interaction resources:
A6J4J4 acts on A0A8I6ARR9 [SPIKE; PMID 17525332]
Fyn activates A0A8I6ARR9 [BioGRID, HPRD, PhosphoPoint, PhosphoSite, SIGNOR, iPTMnet; PMID 11711534]
E2f4 regulates transcription of A0A8I6ARR9 [HTRIdb; PMID 17531812]
Binding partners, no direction known: A6JHE9 [HPRD, SPIKE; PMID 16169070]; AABR07068154.1 [HPRD, SPIKE; PMID 16169070]; Ccdc47 [HPRD, SPIKE; PMID 16169070, 17145710]; Cops7a [HPRD, SPIKE; PMID 16169070]; Grb2 [HINT, HPRD; PMID 11711534, 19798056, 12345679]; Gsn [HPRD, SPIKE; PMID 16169070]; Hgs [DOMINO, HPRD, SPIKE; PMID 15611048]; Ndc80 [HPRD, SPIKE; PMID 16169070]; Nomo1 [HPRD, SPIKE; PMID 16169070, 16713569]; Pelp1 [HPRD, SPIKE; PMID 16169070]; Phyh [HPRD, SPIKE; PMID 16169070]; Pwp2 [HPRD, SPIKE; PMID 16169070]; Rab18 [HPRD, SPIKE; PMID 16169070]; Tasor [HPRD, SPIKE; PMID 16169070, 17145710]; Tollip [HINT, HPRD, HuRI, InnateDB, IntAct, Lit-BM-17, SPIKE; PMID 15047686, 21903422, 33961781, 35271311, 20936779, 21988832, 16412388, 26899482]; Tsg101 [DOMINO, HINT, HPRD, LMPID, SPIKE; PMID 15611048, 37219487, 18367816]; Ubxn4 [HPRD, SPIKE; PMID 16169070]